A KEGG organism pathway
Organism: Patiriisocius sp. Uisw_047 (Prokaryotes > Bacteria > Bacteroidota > Patiriisocius)
Derived from the reference map by orthology, which does not show that the pathway is active here.
Only part of this genome's gene assignments is listed here.

Reactions:
* 3-Methyl-2-oxobutanoic acid => 2-Dehydropantoate. 5,10-Methylenetetrahydrofolate + 3-Methyl-2-oxobutanoic acid + H2O <=> Tetrahydrofolate + 2-Dehydropantoate (R01226, EC 2.1.2.11). Catalysed by 3-methyl-2-oxobutanoate hydroxymethyltransferase: panB (ABXT71_09450).
* L-Aspartate => beta-Alanine. L-Aspartate <=> beta-Alanine + CO2 (R00489, EC 4.1.1.11). Catalysed by aspartate 1-decarboxylase: panD (ABXT71_04960).

Name of this pathway: Pantothenate and CoA biosynthesis - Patiriisocius sp. Uisw_047
KEGG pathway patu00770
Class: Metabolism > Metabolism of cofactors and vitamins
